Pathway: O-Antigen nucleotide sugar biosynthesis - Streptomyces seoulensis
KEGG pathway sseo00541
Organism: Streptomyces seoulensis (Prokaryotes > Bacteria > Actinomycetota > Streptomyces)
Genes are placed on KEGG's reference pathway by orthology. The organism may not use every step.
Class: Metabolism > Glycan biosynthesis and metabolism

Reactions
UDP-glucose => UDP-glucuronate. UDP-glucose + H2O + 2 NAD+ <=> UDP-glucuronate + 2 NADH + 2 H+ (R00286, EC 1.1.1.22). Catalysed by UDPglucose 6-dehydrogenase: D0Z67_11320.
N-Acetyl-D-mannosamine 6-phosphate <=> N-Acetylneuraminate 9-phosphate. N-Acetylneuraminate 9-phosphate + Orthophosphate <=> N-Acetyl-D-mannosamine 6-phosphate + Phosphoenolpyruvate + H2O (R04435, EC 2.5.1.56). Catalysed by N-acetylneuraminate synthase: D0Z67_18105.
UDP-N-acetyl-alpha-D-glucosamine => UDP-N-acetyl-2-amino-2-deoxy-D-glucuronate. UDP-N-acetyl-alpha-D-glucosamine + 2 NAD+ + H2O <=> UDP-N-acetyl-2-amino-2-deoxy-D-glucuronate + 2 NADH + 2 H+ (R00421, EC 1.1.1.136). Catalysed by UDP-N-acetyl-D-glucosamine dehydrogenase: D0Z67_17560.
UDP-N-acetyl-2-amino-2-deoxy-D-glucuronate => UDP-2-acetamido-2-deoxy-alpha-D-ribo-hex-3-uluronate. UDP-N-acetyl-2-amino-2-deoxy-D-glucuronate + NAD+ <=> UDP-2-acetamido-2-deoxy-alpha-D-ribo-hex-3-uluronate + NADH + H+ (R10140, EC 1.1.1.335). Catalysed by UDP-N-acetyl-2-amino-2-deoxyglucuronate dehydrogenase: D0Z67_01125.
N-Acetyl-D-mannosamine => N-Acetylneuraminate. N-Acetylneuraminate + Orthophosphate <=> N-Acetyl-D-mannosamine + Phosphoenolpyruvate + H2O (R01804, EC 2.5.1.56). Catalysed by N-acetylneuraminate synthase: D0Z67_18105.
D-Glucose 1-phosphate <=> UDP-glucose. UTP + D-Glucose 1-phosphate <=> Diphosphate + UDP-glucose (R00289, EC 2.7.7.9). Catalysed by UTP--glucose-1-phosphate uridylyltransferase: galU (D0Z67_12025).
N-Acetyl-alpha-D-glucosamine 1-phosphate => UDP-N-acetyl-alpha-D-glucosamine. UTP + N-Acetyl-alpha-D-glucosamine 1-phosphate <=> Diphosphate + UDP-N-acetyl-alpha-D-glucosamine (R00416, EC 2.7.7.23). Catalysed by bifunctional UDP-N-acetylglucosamine pyrophosphorylase / glucosamine-1-phosphate N-acetyltransferase: glmU (D0Z67_11725).

Other genes on the map
galE (D0Z67_24760): UDP-glucose 4-epimerase GalE [K01784; EC 5.1.3.2]
galE (D0Z67_09370): UDP-glucose 4-epimerase GalE [K01784; EC 5.1.3.2]
galE (D0Z67_11795): UDP-glucose 4-epimerase GalE [K01784; EC 5.1.3.2]
D0Z67_16455: NAD-dependent epimerase/dehydratase family protein [K01784; EC 5.1.3.2]
manA (D0Z67_11200): mannose-6-phosphate isomerase, class I [K01809; EC 5.3.1.8]
D0Z67_15315: hypothetical protein [K01809; EC 5.3.1.8]
D0Z67_18285: phospho-sugar mutase [K01840; EC 5.4.2.8]
D0Z67_11215: phosphomannomutase/phosphoglucomutase [K01840; EC 5.4.2.8]
